UDP-alpha-D-glucuronate biosynthesis in Natrarchaeobaculum aegyptiacum

Class: Nucleotide-sugar biosynthesis. Proteins placed by automatic annotation (unreviewed entries).

Sub-pathway: UDP-alpha-D-glucuronate from UDP-alpha-D-glucose
Step 1 of 1: UDP-glucose 6-dehydrogenase (EC 1.1.1.22). Genes: B1756_13735 (A0A2Z2HZV3)
  UDP-alpha-D-glucose + 2 NAD(+) + H2O = UDP-alpha-D-glucuronate + 2 NADH + 3 H(+) [RHEA:23596]
